Thiamine diphosphate biosynthesis in Legionella busanensis

Class: Cofactor biosynthesis. Proteins placed by automatic annotation (unreviewed entries).

Sub-pathway: 4-methyl-5-(2-phosphoethyl)-thiazole from 5-(2-hydroxyethyl)-4-methylthiazole
Step 1 of 1: hydroxyethylthiazole kinase (EC 2.7.1.50). Genes: thiM (NCTC13316_01167, A0A378JID7)
  5-(2-hydroxyethyl)-4-methylthiazole + ATP = 4-methyl-5-(2-phosphooxyethyl)-thiazole + ADP + H(+) [RHEA:24212]

Sub-pathway: thiamine phosphate from 4-amino-2-methyl-5-diphosphomethylpyrimidine and 4-methyl-5-(2-phosphoethyl)-thiazole
Step 1 of 1: thiamine phosphate synthase (EC 2.5.1.3). Genes: thiDE (NCTC13316_01166, A0A378JIP5)
  4-methyl-5-(2-phosphooxyethyl)-thiazole + 4-amino-2-methyl-5-(diphosphooxymethyl)pyrimidine + H(+) = thiamine phosphate + diphosphate [RHEA:22328]
  2-(2-carboxy-4-methylthiazol-5-yl)ethyl phosphate + 4-amino-2-methyl-5-(diphosphooxymethyl)pyrimidine + 2 H(+) = thiamine phosphate + CO2 + diphosphate [RHEA:47848]
  2-[(2R,5Z)-2-carboxy-4-methylthiazol-5(2H)-ylidene]ethyl phosphate + 4-amino-2-methyl-5-(diphosphooxymethyl)pyrimidine + 2 H(+) = thiamine phosphate + CO2 + diphosphate [RHEA:47844]

Sub-pathway: thiamine diphosphate from thiamine phosphate
Step 1 of 1: thiamine-phosphate kinase (EC 2.7.4.16). Genes: thiL (NCTC13316_02282, A0A378JNC0)
  thiamine phosphate + ATP = thiamine diphosphate + ADP [RHEA:15913]

Not placed at a step:
Other members. Genes: thiD (NCTC13316_01168, A0A378JJ39)
